A KEGG organism pathway
Organism: Alkalitalea saponilacus (Prokaryotes > Bacteria > Bacteroidota > Alkalitalea)
Genes are placed on KEGG's reference pathway by orthology. The organism may not use every step.
Only part of this genome's gene assignments is listed here.

[Reaction sequence 1]
(1) Phosphoenolpyruvate + CO2 => Oxaloacetate. Orthophosphate + Oxaloacetate <=> H2O + Phosphoenolpyruvate + CO2 (R00345, EC 4.1.1.31). Catalysed by phosphoenolpyruvate carboxylase: CDL62_12940.
(2) Oxaloacetate => (S)-Malate. (S)-Malate + NAD+ <=> Oxaloacetate + NADH + H+ (R00342, EC 1.1.1.37). Catalysed by malate dehydrogenase: mdh (CDL62_03995).

[Reaction sequence 2 (genes listed for only part of it)]
(1) CO2 + D-Ribulose 1,5-bisphosphate => 3-Phospho-D-glycerate. Reaction R00024.
(2) 3-Phospho-D-glycerate => 3-Phospho-D-glyceroyl phosphate. ATP + 3-Phospho-D-glycerate <=> ADP + 3-Phospho-D-glyceroyl phosphate (R01512, EC 2.7.2.3). Catalysed by phosphoglycerate kinase: pgk (CDL62_10145).
(3) 3-Phospho-D-glyceroyl phosphate => D-Glyceraldehyde 3-phosphate. D-Glyceraldehyde 3-phosphate + Orthophosphate + NAD+ <=> 3-Phospho-D-glyceroyl phosphate + NADH + H+ (R01061, EC 1.2.1.12). Catalysed by glyceraldehyde 3-phosphate dehydrogenase (phosphorylating): gap (CDL62_03175).
(4) D-Glyceraldehyde 3-phosphate <=> Glycerone phosphate (R01015, EC 5.3.1.1). Catalysed by triosephosphate isomerase (TIM): CDL62_17580.
(5) D-Glyceraldehyde 3-phosphate + Glycerone phosphate => D-Fructose 1,6-bisphosphate. D-Fructose 1,6-bisphosphate <=> Glycerone phosphate + D-Glyceraldehyde 3-phosphate (R01068, EC 4.1.2.13). Catalysed by fructose-bisphosphate aldolase, class II: fba (CDL62_11865).
(6) D-Fructose 1,6-bisphosphate => D-Fructose 6-phosphate. Reaction R00762.
(7) D-Fructose 6-phosphate + D-Glyceraldehyde 3-phosphate <=> D-Erythrose 4-phosphate + D-Xylulose 5-phosphate (R01067, EC 2.2.1.1). Catalysed by transketolase: CDL62_07215.
(8) D-Erythrose 4-phosphate + Glycerone phosphate => Sedoheptulose 1,7-bisphosphate. Sedoheptulose 1,7-bisphosphate <=> Glycerone phosphate + D-Erythrose 4-phosphate (R01829, EC 4.1.2.13). Catalysed by fructose-bisphosphate aldolase, class II: fba.
(9) From the product of step 7: D-Erythrose 4-phosphate + D-Fructose 6-phosphate => Sedoheptulose 7-phosphate + D-Glyceraldehyde 3-phosphate. Reaction R08575.
(10) From the product of step 8: Sedoheptulose 1,7-bisphosphate => Sedoheptulose 7-phosphate. Reaction R01845.
(11) Sedoheptulose 7-phosphate + D-Glyceraldehyde 3-phosphate <=> D-Ribose 5-phosphate + D-Xylulose 5-phosphate (R01641, EC 2.2.1.1). Catalysed by transketolase: CDL62_07215.
(12) D-Ribose 5-phosphate <=> D-Ribulose 5-phosphate (R01056, EC 5.3.1.6). Catalysed by ribose 5-phosphate isomerase B: rpiB (CDL62_07830).
(13) From the product of step 11: D-Xylulose 5-phosphate => D-Ribulose 5-phosphate. D-Ribulose 5-phosphate <=> D-Xylulose 5-phosphate (R01529, EC 5.1.3.1). Catalysed by ribulose-phosphate 3-epimerase: CDL62_03815.
(14) D-Ribulose 5-phosphate => D-Ribulose 1,5-bisphosphate. Reaction R01523.

[Further reactions]
  Pyruvate => Phosphoenolpyruvate. ATP + Pyruvate + Orthophosphate <=> AMP + Phosphoenolpyruvate + Diphosphate (R00206, EC 2.7.9.1). Catalysed by pyruvate, orthophosphate dikinase: CDL62_03790.

Name of this pathway: Carbon fixation in photosynthetic organisms - Alkalitalea saponilacus
KEGG pathway asx00710
Class: Metabolism > Energy metabolism

[Modules complete in this genome]
  CAM (Crassulacean acid metabolism), dark (M00168)
